Aminoacyl-tRNA biosynthesis - Streptomyces auratus
KEGG pathway sauh00970
Organism: Streptomyces auratus (Prokaryotes > Bacteria > Actinomycetota > Streptomyces)
Projected from a reference pathway through KEGG orthologs, so not all of it need apply to this organism.
Class: Genetic Information Processing > Translation

## Reactions
L-Tyrosine => L-Tyrosyl-tRNA(Tyr). ATP + L-Tyrosine + tRNA(Tyr) <=> AMP + Diphosphate + L-Tyrosyl-tRNA(Tyr) (R02918, EC 6.1.1.1). Catalysed by tyrosyl-tRNA synthetase: tyrS (SU9_007085).
L-Alanine => L-Alanyl-tRNA. ATP + L-Alanine + tRNA(Ala) <=> AMP + Diphosphate + L-Alanyl-tRNA (R03038, EC 6.1.1.7). Catalysed by alanyl-tRNA synthetase: alaS (SU9_005210).
L-Arginine => L-Arginyl-tRNA(Arg). ATP + L-Arginine + tRNA(Arg) <=> AMP + Diphosphate + L-Arginyl-tRNA(Arg) (R03646, EC 6.1.1.19). Catalysed by arginyl-tRNA synthetase: argS (SU9_015465), SU9_023920.
L-Asparaginyl-tRNA(Asn) => L-Aspartyl-tRNA(Asn). L-Asparaginyl-tRNA(Asn) + L-Glutamate + Orthophosphate + ADP <=> L-Aspartyl-tRNA(Asn) + L-Glutamine + ATP + H2O (R04212, EC 6.3.5.6). Catalysed by aspartyl-tRNA(Asn)/glutamyl-tRNA(Gln) amidotransferase subunit A: SU9_012020, SU9_013995, SU9_018275, gatA (SU9_024695); aspartyl-tRNA(Asn)/glutamyl-tRNA(Gln) amidotransferase subunit B: gatB (SU9_024705); aspartyl-tRNA(Asn)/glutamyl-tRNA(Gln) amidotransferase subunit C: gatC (SU9_024690).
L-Cysteine => L-Cysteinyl-tRNA(Cys). ATP + L-Cysteine + tRNA(Cys) <=> AMP + Diphosphate + L-Cysteinyl-tRNA(Cys) (R03650, EC 6.1.1.16). Catalysed by cysteinyl-tRNA synthetase: cysS (SU9_019985).
Glutaminyl-tRNA => L-Glutamyl-tRNA(Gln). Glutaminyl-tRNA + L-Glutamate + Orthophosphate + ADP <=> L-Glutamyl-tRNA(Gln) + L-Glutamine + ATP + H2O (R03905, EC 6.3.5.7). Catalysed by aspartyl-tRNA(Asn)/glutamyl-tRNA(Gln) amidotransferase subunit A: SU9_012020, SU9_013995, SU9_018275, gatA; aspartyl-tRNA(Asn)/glutamyl-tRNA(Gln) amidotransferase subunit B: gatB; aspartyl-tRNA(Asn)/glutamyl-tRNA(Gln) amidotransferase subunit C: gatC.
Glycine => Glycyl-tRNA(Gly). ATP + Glycine + tRNA(Gly) <=> AMP + Diphosphate + Glycyl-tRNA(Gly) (R03654, EC 6.1.1.14). Catalysed by glycyl-tRNA synthetase: SU9_010425.
L-Histidine => L-Histidyl-tRNA(His). ATP + L-Histidine + tRNA(His) <=> AMP + Diphosphate + L-Histidyl-tRNA(His) (R03655, EC 6.1.1.21). Catalysed by histidyl-tRNA synthetase: SU9_005250.
L-Isoleucine => L-Isoleucyl-tRNA(Ile). ATP + L-Isoleucine + tRNA(Ile) <=> AMP + Diphosphate + L-Isoleucyl-tRNA(Ile) (R03656, EC 6.1.1.5). Catalysed by isoleucyl-tRNA synthetase: SU9_008270.
L-Leucine => L-Leucyl-tRNA. ATP + L-Leucine + tRNA(Leu) <=> AMP + Diphosphate + L-Leucyl-tRNA (R03657, EC 6.1.1.4). Catalysed by leucyl-tRNA synthetase: SU9_010730.
L-Lysine => L-Lysyl-tRNA. ATP + L-Lysine + tRNA(Lys) <=> AMP + Diphosphate + L-Lysyl-tRNA (R03658, EC 6.1.1.6). Catalysed by lysyl-tRNA synthetase, class I: SU9_015460; lysyl-tRNA synthetase, class II: SU9_008755, SU9_019195, lysX (SU9_029940).
L-Methionine => L-Methionyl-tRNA. ATP + L-Methionine + tRNA(Met) <=> AMP + Diphosphate + L-Methionyl-tRNA (R03659, EC 6.1.1.10). Catalysed by methionyl-tRNA synthetase: SU9_016740.
L-Methionyl-tRNA + 10-Formyltetrahydrofolate <=> Tetrahydrofolate + N-Formylmethionyl-tRNA (R03940, EC 2.1.2.9). Catalysed by methionyl-tRNA formyltransferase: fmt (SU9_005075).
L-Phenylalanine => L-Phenylalanyl-tRNA(Phe). ATP + L-Phenylalanine + tRNA(Phe) <=> AMP + Diphosphate + L-Phenylalanyl-tRNA(Phe) (R03660, EC 6.1.1.20). Catalysed by phenylalanyl-tRNA synthetase alpha chain: pheS (SU9_005770); phenylalanyl-tRNA synthetase beta chain: SU9_005765.
L-Proline => L-Prolyl-tRNA(Pro). ATP + L-Proline + tRNA(Pro) <=> AMP + Diphosphate + L-Prolyl-tRNA(Pro) (R03661, EC 6.1.1.15). Catalysed by prolyl-tRNA synthetase: SU9_025565.
L-Serine => L-Seryl-tRNA(Ser). ATP + L-Serine + tRNA(Ser) <=> AMP + Diphosphate + L-Seryl-tRNA(Ser) (R03662, EC 6.1.1.11). Catalysed by seryl-tRNA synthetase: serS (SU9_017675).
L-Threonine => L-Threonyl-tRNA(Thr). ATP + L-Threonine + tRNA(Thr) <=> AMP + Diphosphate + L-Threonyl-tRNA(Thr) (R03663, EC 6.1.1.3). Catalysed by threonyl-tRNA synthetase: SU9_005375.
L-Tryptophan => L-Tryptophanyl-tRNA(Trp). ATP + L-Tryptophan + tRNA(Trp) <=> AMP + Diphosphate + L-Tryptophanyl-tRNA(Trp) (R03664, EC 6.1.1.2). Catalysed by tryptophanyl-tRNA synthetase: trpS (SU9_019515), trpS (SU9_021055).
L-Valine => L-Valyl-tRNA(Val). ATP + L-Valine + tRNA(Val) <=> AMP + Diphosphate + L-Valyl-tRNA(Val) (R03665, EC 6.1.1.9). Catalysed by valyl-tRNA synthetase: SU9_010930.
L-Aspartate => L-Aspartyl-tRNA(Asp). tRNA(Asp) + L-Aspartate + ATP <=> L-Aspartyl-tRNA(Asp) + Diphosphate + AMP (R05577, EC 6.1.1.12). Catalysed by aspartyl-tRNA synthetase: aspS (SU9_016750).
L-Glutamate => L-Glutamyl-tRNA(Glu). tRNA(Glu) + L-Glutamate + ATP <=> L-Glutamyl-tRNA(Glu) + Diphosphate + AMP (R05578, EC 6.1.1.17). Catalysed by glutamyl-tRNA synthetase: SU9_024995.
L-Serine => L-Seryl-tRNA(Sec). ATP + L-Serine + tRNA(Sec) <=> AMP + Diphosphate + L-Seryl-tRNA(Sec) (R08218, EC 6.1.1.11). Catalysed by seryl-tRNA synthetase: serS.

## Other genes on the map
SU9_010740: tRNA-Ala [K14218]
SU9_010760: tRNA-Ala [K14218]
SU9_013745: tRNA-Ala [K14218]
SU9_017145: tRNA-Ala [K14218]
SU9_011230: tRNA-Arg [K14219]
SU9_014000: tRNA-Arg [K14219]
SU9_017900: tRNA-Arg [K14219]
SU9_023910: tRNA-Arg [K14219]
SU9_010135: tRNA-Asn [K14220]
SU9_010140: tRNA-Asn [K14220]
SU9_015845: tRNA-Asp [K14221]
SU9_015865: tRNA-Asp [K14221]
SU9_021085: tRNA-Asp [K14221]
SU9_005460: tRNA-Cys [K14222]
SU9_012485: tRNA-Cys [K14222]
SU9_013435: tRNA-Gln [K14223]
SU9_025005: tRNA-Gln [K14223]
SU9_025020: tRNA-Gln [K14223]
SU9_015840: tRNA-Glu [K14224]
SU9_025010: tRNA-Glu [K14224]
SU9_025015: tRNA-Glu [K14224]
SU9_025025: tRNA-Glu [K14224]
SU9_005455: tRNA-Gly [K14225]
SU9_010965: tRNA-Gly [K14225]
SU9_015930: tRNA-Gly [K14225]
SU9_015935: tRNA-Gly [K14225]
SU9_015940: tRNA-Gly [K14225]
SU9_016200: tRNA-Gly [K14225]
SU9_011885: tRNA-His [K14226]
SU9_017175: tRNA-Ile [K14227]
SU9_006205: tRNA-Leu [K14228]
SU9_007880: tRNA-Leu [K14228]
SU9_012295: tRNA-Leu [K14228]
SU9_013305: tRNA-Leu [K14228]
SU9_017030: tRNA-Leu [K14228]
SU9_029030: tRNA-Leu [K14228]
SU9_011985: tRNA-Lys [K14229]
SU9_012055: tRNA-Lys [K14229]
SU9_012075: tRNA-Lys [K14229]
SU9_015815: tRNA-Lys [K14229]
SU9_010130: tRNA-Ile [K14230]
SU9_014935: tRNA-Met [K14230]
SU9_017925: tRNA-Met [K14230]
SU9_023330: tRNA-Met [K14230]
SU9_023340: tRNA-Met [K14230]
SU9_029345: tRNA-Met [K14230]
SU9_015850: tRNA-Phe [K14231]
SU9_005600: tRNA-Pro [K14232]
SU9_010960: tRNA-Pro [K14232]
SU9_018490: tRNA-Pro [K14232]
SU9_029555: tRNA-Pro [K14232]
SU9_017770: tRNA-Ser [K14233]
SU9_017895: tRNA-Ser [K14233]
SU9_018060: tRNA-Ser [K14233]
SU9_018380: tRNA-Ser [K14233]
SU9_014940: tRNA-Thr [K14234]
SU9_018720: tRNA-Thr [K14234]
SU9_020015: tRNA-Thr [K14234]
SU9_025830: tRNA-Thr [K14234]
SU9_014900: tRNA-Trp [K14235]
SU9_014955: tRNA-Tyr [K14236]
SU9_005395: tRNA-Val [K14237]
SU9_005405: tRNA-Val [K14237]
SU9_005465: tRNA-Val [K14237]
SU9_005470: tRNA-Val [K14237]
SU9_005475: tRNA-Val [K14237]
SU9_009770: tRNA-Val [K14237]
